Organism: Sisymbrium irio
Source: PlantRegMap
Method: promoter scan with the factor's binding motif, no further support

Genes with the motif in their promoter (372):
676713406, 676778704, 676701356, 676707974, 676700824, 676770684, 676786430, 676739344, 676744418, 676704386, 676708732, 676757522, 676705938, 676739866, 676745310, 676696062, 676702032, 676746296, 676772114, 676744970, 676776300, 676775738, 676724400, 676791114, 676770522,
676707814, 676738582, 676756916, 676701150, 676696382, 676761368, 676779484, 676705992, 676792342, 676732494, 676781096, 676722482, 676753326, 676771918, 676793708, 676715248, 676771070, 676728158, 676702782, 676698584, 676699594, 676742110, 676726924, 676753160, 676764140,
676779946, 676790452, 676726398, 676702558, 676782556, 676779810, 676709096, 676708244, 676771860, 676772576, 676696972, 676746866, 676700942, 676790976, 676702708, 676713462, 676696522, 676723416, 676696056, 676777724, 676734392, 676748058, 676738702, 676698926, 676743252,
676711022, 676775458, 676729894, 676745792, 676759566, 676730608, 676738704, 676742576, 676700890, 676767276, 676788266, 676790654, 676741582, 676699900, 676704038, 676770998, 676734710, 676773814, 676767164, 676728226, 676722942, 676768208, 676723474, 676757160, 676792278,
676700004, 676743154, 676783026, 676727628, 676722852, 676743250, 676758194, 676723020, 676777048, 676751828, 676712940, 676724056, 676697930, 676777954, 676767884, 676739608, 676769060, 676789760, 676788806, 676704316, 676776496, 676736034, 676752374, 676784056, 676774016,
676791334, 676744448, 676745390, 676746142, 676748044, 676744890, 676750796, 676757994, 676707392, 676752638, 676727982, 676778706, 676723926, 676723022, 676696904, 676698068, 676758588, 676731970, 676703428, 676733446, 676698192, 676713468, 676719556, 676710160, 676704390,
676709850, 676771428, 676717668, 676756330, 676703120, 676732148, 676699218, 676794508, 676767378, 676767282, 676775176, 676701060, 676751478, 676715466, 676790732, 676779820, 676772388, 676786816, 676785228, 676721968, 676699554, 676757604, 676783952, 676770304, 676789422,
676732952, 676737606, 676721756, 676720026, 676793370, 676767438, 676698532, 676708432, 676710220, 676700396, 676760116, 676752772, 676767080, 676731912, 676777322, 676734422, 676740454, 676786012, 676776364, 676720030, 676754348, 676784220, 676793706, 676756674, 676792832,
676736038, 676779670, 676716324, 676702736, 676716320, 676786458, 676737340, 676705492, 676759100, 676792694, 676705330, 676695442, 676703396, 676790308, 676716106, 676783338, 676729578, 676727560, 676774466, 676697198, 676787184, 676736848, 676744048, 676752868, 676742580,
676700436, 676762952, 676752392, 676737176, 676769908, 676736976, 676695560, 676721832, 676749450, 676703914, 676777678, 676733328, 676785124, 676711824, 676765990, 676708434, 676777156, 676773338, 676701026, 676757834, 676747314, 676776362, 676760632, 676714012, 676716108,
676758620, 676793252, 676733826, 676740408, 676706650, 676722830, 676794710, 676793854, 676790612, 676702522, 676701088, 676698250, 676787000, 676704142, 676754640, 676780452, 676703572, 676792360, 676758334, 676698652, 676711780, 676700456, 676769398, 676703044, 676703042,
676763460, 676714596, 676749222, 676755092, 676712004, 676702118, 676755124, 676772280, 676709802, 676742574, 676707548, 676763090, 676781290, 676774428, 676756166, 676696784, 676753056, 676783792, 676778178, 676794450, 676710534, 676734452, 676750860, 676760742, 676746338,
676717202, 676786436, 676779162, 676717038, 676751472, 676765520, 676775052, 676736742, 676750380, 676720248, 676788362, 676759668, 676732080, 676735360, 676779960, 676734490, 676745470, 676707170, 676778186, 676737604, 676742000, 676781796, 676701894, 676738468, 676721876,
676705116, 676769122, 676700400, 676698938, 676772458, 676700460, 676723490, 676714606, 676697936, 676762866, 676779244, 676699578, 676702474, 676717102, 676738194, 676715802, 676704444, 676703846, 676774226, 676771434, 676703096, 676731864, 676703410, 676775610, 676728990,
676763150, 676779816, 676777328, 676790454, 676783790, 676700244, 676703766, 676726438, 676738438, 676752580, 676783284, 676744802, 676740160, 676760270, 676738524, 676727078, 676793606, 676760744, 676704882, 676715934, 676745608, 676734450

Regulon: 676735674 targets
